A KEGG organism pathway
Organism: Sphingomonas radiodurans (Prokaryotes > Bacteria > Alphaproteobacteria > Sphingomonas)
Genes are placed on KEGG's reference pathway by orthology. The organism may not use every step.

## Reaction sequence 1 (genes listed for only part of it)
Step 1: Acetyl-CoA <=> Acetoacetyl-CoA. 2 Acetyl-CoA <=> CoA + Acetoacetyl-CoA (R00238, EC 2.3.1.9). Catalysed by acetyl-CoA C-acetyltransferase: LLW23_02010, LLW23_06510, LLW23_10305, LLW23_12460, LLW23_14210, LLW23_16865.
Step 2: Acetoacetyl-CoA + Acetyl-CoA => (S)-3-Hydroxy-3-methylglutaryl-CoA. Reaction R01978. No gene is listed for this step.
Step 3: (S)-3-Hydroxy-3-methylglutaryl-CoA => Acetoacetate + Acetyl-CoA. (S)-3-Hydroxy-3-methylglutaryl-CoA <=> Acetyl-CoA + Acetoacetate (R01360, EC 4.1.3.4). Catalysed by hydroxymethylglutaryl-CoA lyase: LLW23_08025.
Step 4: Acetoacetate <=> (R)-3-Hydroxybutanoate. (R)-3-Hydroxybutanoate + NAD+ <=> Acetoacetate + NADH + H+ (R01361, EC 1.1.1.30). Catalysed by 3-hydroxybutyrate dehydrogenase: LLW23_04145.
Step 5: From the product of step 3: Acetoacetate => Acetone. Reaction R01366. No gene is listed for this step.

## Further reactions
Succinate semialdehyde => Succinate. Succinate semialdehyde + NAD+ + H2O <=> Succinate + NADH + H+ (R00713, EC 1.2.1.16). Catalysed by succinate-semialdehyde dehydrogenase / glutarate-semialdehyde dehydrogenase: LLW23_16190.
Succinate semialdehyde => Succinate. Succinate semialdehyde + NADP+ + H2O <=> Succinate + NADPH + H+ (R00714, EC 1.2.1.16, 1.2.1.79). Catalysed by succinate-semialdehyde dehydrogenase / glutarate-semialdehyde dehydrogenase: LLW23_16190.
Acetoacetate <=> Acetoacetyl-CoA. Succinyl-CoA + Acetoacetate <=> Succinate + Acetoacetyl-CoA (R00410, EC 2.8.3.5). Catalysed by 3-oxoacid CoA-transferase subunit A: LLW23_11210; 3-oxoacid CoA-transferase subunit B: LLW23_11225.
Succinate <=> Fumarate. Quinone + Succinate <=> Hydroquinone + Fumarate (R02164, EC 1.3.5.1). Catalysed by succinate dehydrogenase flavoprotein subunit: sdhA (LLW23_15065); succinate dehydrogenase iron-sulfur subunit: LLW23_15035; succinate dehydrogenase cytochrome b subunit: sdhC (LLW23_15075); succinate dehydrogenase membrane anchor subunit: sdhD (LLW23_15070).
Pyruvate => (S)-2-Acetolactate. (S)-2-Acetolactate + CO2 <=> 2 Pyruvate (R00226, EC 2.2.1.6). Catalysed by acetolactate synthase I/II/III large subunit: LLW23_10230, LLW23_17090; acetolactate synthase I/III small subunit: ilvN (LLW23_17085).
(R)-Acetoin <=> (R,R)-Butane-2,3-diol. (R,R)-Butane-2,3-diol + NAD+ <=> (R)-Acetoin + NADH + H+ (R02946, EC 1.1.1.4). Catalysed by meso-butanediol dehydrogenase / (S,S)-butanediol dehydrogenase / diacetyl reductase: LLW23_07900.
Diacetyl => (R)-Acetoin. (R)-Acetoin + NAD+ <=> Diacetyl + NADH + H+ (R02855, EC 1.1.1.303). Catalysed by meso-butanediol dehydrogenase / (S,S)-butanediol dehydrogenase / diacetyl reductase: LLW23_07900.
Diacetyl => (S)-Acetoin. Diacetyl + NADH + H+ <=> (S)-Acetoin + NAD+ (R09078, EC 1.1.1.304). Catalysed by meso-butanediol dehydrogenase / (S,S)-butanediol dehydrogenase / diacetyl reductase: LLW23_07900; meso-butanediol dehydrogenase / (S,S)-butanediol dehydrogenase / diacetyl reductase: LLW23_15500.
(S)-Acetoin <=> (S,S)-Butane-2,3-diol. (S,S)-Butane-2,3-diol + NAD+ <=> (S)-Acetoin + NADH + H+ (R03707, EC 1.1.1.76). Catalysed by meso-butanediol dehydrogenase / (S,S)-butanediol dehydrogenase / diacetyl reductase: LLW23_07900; meso-butanediol dehydrogenase / (S,S)-butanediol dehydrogenase / diacetyl reductase: LLW23_15500.
Crotonoyl-CoA <=> (S)-3-Hydroxybutanoyl-CoA. (S)-3-Hydroxybutanoyl-CoA <=> Crotonoyl-CoA + H2O (R03026, EC 4.2.1.17). Catalysed by enoyl-CoA hydratase: LLW23_15795.
(S)-3-Hydroxybutanoyl-CoA <=> Acetoacetyl-CoA. (S)-3-Hydroxybutanoyl-CoA + NAD+ <=> Acetoacetyl-CoA + NADH + H+ (R01975, EC 1.1.1.35). Catalysed by 3-hydroxyacyl-CoA dehydrogenase: LLW23_01065.
(S)-3-Hydroxybutanoyl-CoA <=> Acetoacetyl-CoA. (S)-3-Hydroxybutanoyl-CoA + NADP+ <=> Acetoacetyl-CoA + NADPH + H+ (R01976, EC 1.1.1.157). Catalysed by 3-hydroxybutyryl-CoA dehydrogenase: LLW23_10315.
(R)-3-Hydroxybutanoyl-CoA <=> Acetoacetyl-CoA. (R)-3-Hydroxybutanoyl-CoA + NADP+ <=> Acetoacetyl-CoA + NADPH + H+ (R01977, EC 1.1.1.36). Catalysed by acetoacetyl-CoA reductase: phbB (LLW23_07255).
(R)-3-Hydroxybutanoyl-CoA <=> Poly-beta-hydroxybutyrate. n (R)-3-Hydroxybutanoyl-CoA <=> Poly-beta-hydroxybutyrate + n CoA (R04254, EC 2.3.1.304). Catalysed by poly[(R)-3-hydroxyalkanoate] polymerase subunit PhaC: LLW23_02895, phaC (LLW23_10930).
Poly-beta-hydroxybutyrate <=> (R)-3-((R)-3-Hydroxybutanoyloxy)butanoate. Poly-beta-hydroxybutyrate + H2O <=> Poly[(R)-3-hydroxybutanoate]x + (R)-3-((R)-3-Hydroxybutanoyloxy)butanoate (R05118, EC 3.1.1.75). Catalysed by poly(3-hydroxybutyrate) depolymerase: phaZ (LLW23_14200).
meso-2,3-Butanediol <=> (R)-Acetoin. meso-2,3-Butanediol + NAD+ <=> (R)-Acetoin + NADH + H+ (R10505, EC 1.1.1.-). Catalysed by meso-butanediol dehydrogenase / (S,S)-butanediol dehydrogenase / diacetyl reductase: LLW23_07900; meso-butanediol dehydrogenase / (S,S)-butanediol dehydrogenase / diacetyl reductase: LLW23_15500.

Name of this pathway: Butanoate metabolism - Sphingomonas radiodurans
KEGG pathway srad00650
Class: Metabolism > Carbohydrate metabolism
